Lelliottia_amnigena_S32_bc32_testmultiplegenomes (TheMEMOLab/SalmonMicrobialGenomeAtlas_SMGA): Urea cycle
Organism: Lelliottia amnigena
7 reactions and 22 genes.

reaction | equation | compartment | EC | gene rule | PMID
ACGS: N-acetylglutamate synthase | Acetyl-CoA + L-glutamate -> N-acetyl-L-glutamate(2-) + Coenzyme A + proton | cytosol | 2.3.1.1 | Lelliottia_amnigena_S32_bc32__testmultiplegenomes.RAST.CDS.3872 or (Lelliottia_amnigena_S32_bc32__testmultiplegenomes.RAST.CDS.5736 or Lelliottia_amnigena_S32_bc32__testmultiplegenomes.RAST.CDS.4617 or Lelliottia_amnigena_S32_bc32__testmultiplegenomes.RAST.CDS.2993 or Lelliottia_amnigena_S32_bc32__testmultiplegenomes.RAST.CDS.5578 or Lelliottia_amnigena_S32_bc32__testmultiplegenomes.RAST.CDS.5733 or Lelliottia_amnigena_S32_bc32__testmultiplegenomes.RAST.CDS.4639) | -
ACODAr: Acetylornithine deacetylase, reversible | N(2)-acetyl-L-ornithine + Water <-> Acetate + Ornithine | cytosol | - | Lelliottia_amnigena_S32_bc32__testmultiplegenomes.RAST.CDS.2795 or Lelliottia_amnigena_S32_bc32__testmultiplegenomes.RAST.CDS.2796 | -
OCBT: ornithine carbamoyltransferase | Carbamoyl phosphate + Ornithine <-> L-citrulline + proton + hydrogenphosphate | cytosol | 2.1.3.3 | Lelliottia_amnigena_S32_bc32__testmultiplegenomes.RAST.CDS.2011 or Lelliottia_amnigena_S32_bc32__testmultiplegenomes.RAST.CDS.2012 or Lelliottia_amnigena_S32_bc32__testmultiplegenomes.RAST.CDS.2004 or Lelliottia_amnigena_S32_bc32__testmultiplegenomes.RAST.CDS.2003 | -
ORNDC: Ornithine Decarboxylase | proton + Ornithine -> Carbon dioxide + Putrescine | cytosol | 4.1.1.17 | Lelliottia_amnigena_S32_bc32__testmultiplegenomes.RAST.CDS.3675 or Lelliottia_amnigena_S32_bc32__testmultiplegenomes.RAST.CDS.3676 or Lelliottia_amnigena_S32_bc32__testmultiplegenomes.RAST.CDS.1139 or Lelliottia_amnigena_S32_bc32__testmultiplegenomes.RAST.CDS.1141 or Lelliottia_amnigena_S32_bc32__testmultiplegenomes.RAST.CDS.1140 or Lelliottia_amnigena_S32_bc32__testmultiplegenomes.RAST.CDS.3677 | -
SPMS: Spermidine Synthase | S-Adenosylmethioninamine + Putrescine -> 5-Methylthioadenosine + proton + Spermidine | cytosol | 2.5.1.16 | Lelliottia_amnigena_S32_bc32__testmultiplegenomes.RAST.CDS.1724 | -
AGPR: N-acetyl-g-glutamyl-phosphate reductase | 2-acetamido-5-oxopentanoate + Nicotinamide adenine dinucleotide phosphate + hydrogenphosphate <-> N-acetyl-L-gamma-glutamyl phosphate(3-) + proton + Nicotinamide adenine dinucleotide phosphate - reduced | cytosol | 1.2.1.38 | Lelliottia_amnigena_S32_bc32__testmultiplegenomes.RAST.CDS.2797 or Lelliottia_amnigena_S32_bc32__testmultiplegenomes.RAST.CDS.2798 | -
G5SADs: L-Glutamate 5-Semialdehyde Dehydratase (Spontaneous) | L-Glutamate 5-semialdehyde -> 1-Pyrroline-5-carboxylate + Water + proton | cytosol | - | - | -

Genes: Lelliottia_amnigena_S32_bc32__testmultiplegenomes.RAST.CDS.3872, Lelliottia_amnigena_S32_bc32__testmultiplegenomes.RAST.CDS.5736, Lelliottia_amnigena_S32_bc32__testmultiplegenomes.RAST.CDS.4617, Lelliottia_amnigena_S32_bc32__testmultiplegenomes.RAST.CDS.2993, Lelliottia_amnigena_S32_bc32__testmultiplegenomes.RAST.CDS.5578, Lelliottia_amnigena_S32_bc32__testmultiplegenomes.RAST.CDS.5733, Lelliottia_amnigena_S32_bc32__testmultiplegenomes.RAST.CDS.4639, Lelliottia_amnigena_S32_bc32__testmultiplegenomes.RAST.CDS.2795, Lelliottia_amnigena_S32_bc32__testmultiplegenomes.RAST.CDS.2796, Lelliottia_amnigena_S32_bc32__testmultiplegenomes.RAST.CDS.2797, Lelliottia_amnigena_S32_bc32__testmultiplegenomes.RAST.CDS.2798, Lelliottia_amnigena_S32_bc32__testmultiplegenomes.RAST.CDS.2011, Lelliottia_amnigena_S32_bc32__testmultiplegenomes.RAST.CDS.2012, Lelliottia_amnigena_S32_bc32__testmultiplegenomes.RAST.CDS.2004, Lelliottia_amnigena_S32_bc32__testmultiplegenomes.RAST.CDS.2003, Lelliottia_amnigena_S32_bc32__testmultiplegenomes.RAST.CDS.3675, Lelliottia_amnigena_S32_bc32__testmultiplegenomes.RAST.CDS.3676, Lelliottia_amnigena_S32_bc32__testmultiplegenomes.RAST.CDS.1139, Lelliottia_amnigena_S32_bc32__testmultiplegenomes.RAST.CDS.1141, Lelliottia_amnigena_S32_bc32__testmultiplegenomes.RAST.CDS.1140, Lelliottia_amnigena_S32_bc32__testmultiplegenomes.RAST.CDS.3677, Lelliottia_amnigena_S32_bc32__testmultiplegenomes.RAST.CDS.1724